Organism: Methylomonas methanica MC09. Proteins placed by automatic annotation (unreviewed entries).

Member: D-alanine--D-alanine ligase (EC 6.3.2.4). Genes: ddl (Metme_0256, F9ZZP6)
  2 D-alanine + ATP = D-alanyl-D-alanine + ADP + phosphate + H(+) [RHEA:11224]
Member: UDP-N-acetylmuramate dehydrogenase (EC 1.3.1.98). Genes: murB (Metme_0257, F9ZZP7)
  UDP-N-acetyl-alpha-D-muramate + NADP(+) = UDP-N-acetyl-3-O-(1-carboxyvinyl)-alpha-D-glucosamine + NADPH + H(+) [RHEA:12248]
Member: UDP-N-acetylmuramoyl-L-alanine--D-glutamate ligase (EC 6.3.2.9). Genes: murD (Metme_0261, F9ZZQ1)
  UDP-N-acetyl-alpha-D-muramoyl-L-alanine + D-glutamate + ATP = UDP-N-acetyl-alpha-D-muramoyl-L-alanyl-D-glutamate + ADP + phosphate + H(+) [RHEA:16429]
Member: UDP-N-acetylglucosamine 1-carboxyvinyltransferase (EC 2.5.1.7). Genes: murA (Metme_0697, G0A4X5)
  phosphoenolpyruvate + UDP-N-acetyl-alpha-D-glucosamine = UDP-N-acetyl-3-O-(1-carboxyvinyl)-alpha-D-glucosamine + phosphate [RHEA:18681]
Member: UDP-N-acetylmuramate--L-alanine ligase (EC 6.3.2.8). Genes: murC (Metme_0258, F9ZZP8)
  UDP-N-acetyl-alpha-D-muramate + L-alanine + ATP = UDP-N-acetyl-alpha-D-muramoyl-L-alanine + ADP + phosphate + H(+) [RHEA:23372]
Member: UDP-N-acetylmuramoyl-L-alanyl-D-glutamate--2,6-diaminopimelate ligase (EC 6.3.2.13). Genes: murE (Metme_0264, F9ZZQ4)
  UDP-N-acetyl-alpha-D-muramoyl-L-alanyl-D-glutamate + meso-2,6-diaminopimelate + ATP = UDP-N-acetyl-alpha-D-muramoyl-L-alanyl-gamma-D-glutamyl-meso-2,6-diaminopimelate + ADP + phosphate + H(+) [RHEA:23676]
Member: peptidoglycan glycosyltransferase (EC 2.4.99.28). Genes: mrdB (Metme_1058, F9ZV59), Metme_2684 (F9ZZ44), Metme_0281 (F9ZZS1), mtgA (Metme_0384, G0A1D6), Metme_2968 (G0A1W5)
  [GlcNAc-(1->4)-Mur2Ac(oyl-L-Ala-gamma-D-Glu-L-Lys-D-Ala-D-Ala)](n)-di-trans,octa-cis-undecaprenyl diphosphate + beta-D-GlcNAc-(1->4)-Mur2Ac(oyl-L-Ala-gamma-D-Glu-L-Lys-D-Ala-D-Ala)-di-trans,octa-cis-undecaprenyl diphosphate = [GlcNAc-(1->4)-Mur2Ac(oyl-L-Ala-gamma-D-Glu-L-Lys-D-Ala-D-Ala)](n+1)-di-trans,octa-cis-undecaprenyl diphosphate + di-trans,octa-cis-undecaprenyl diphosphate + H(+) [RHEA:23708]
Member: UDP-N-acetylmuramoyl-tripeptide--D-alanyl-D-alanine ligase (EC 6.3.2.10). Genes: murF (Metme_0263, F9ZZQ3)
  D-alanyl-D-alanine + UDP-N-acetyl-alpha-D-muramoyl-L-alanyl-gamma-D-glutamyl-meso-2,6-diaminopimelate + ATP = UDP-N-acetyl-alpha-D-muramoyl-L-alanyl-gamma-D-glutamyl-meso-2,6-diaminopimeloyl-D-alanyl-D-alanine + ADP + phosphate + H(+) [RHEA:28374]
Member: phospho-N-acetylmuramoyl-pentapeptide-transferase (EC 2.7.8.13). Genes: mraY (Metme_0262, F9ZZQ2)
  UDP-N-acetyl-alpha-D-muramoyl-L-alanyl-gamma-D-glutamyl-meso-2,6-diaminopimeloyl-D-alanyl-D-alanine + di-trans,octa-cis-undecaprenyl phosphate = di-trans,octa-cis-undecaprenyl diphospho-N-acetyl-alpha-D-muramoyl-L-alanyl-D-glutamyl-meso-2,6-diaminopimeloyl-D-alanyl-D-alanine + UMP [RHEA:28386]
Member: undecaprenyldiphospho-muramoylpentapeptide beta-N-acetylglucosaminyltransferase (EC 2.4.1.227). Genes: murG (Metme_0259, F9ZZP9)
  di-trans,octa-cis-undecaprenyl diphospho-N-acetyl-alpha-D-muramoyl-L-alanyl-D-glutamyl-meso-2,6-diaminopimeloyl-D-alanyl-D-alanine + UDP-N-acetyl-alpha-D-glucosamine = di-trans,octa-cis-undecaprenyl diphospho-[N-acetyl-alpha-D-glucosaminyl-(1->4)]-N-acetyl-alpha-D-muramoyl-L-alanyl-D-glutamyl-meso-2,6-diaminopimeloyl-D-alanyl-D-alanine + UDP + H(+) [RHEA:31227]
Other members. Genes: mrdA (Metme_1059, F9ZV60), Metme_2381 (F9ZVX7), Metme_2554 (F9ZXF7), Metme_2745 (F9ZZA1), ftsI (Metme_0265, F9ZZQ5), Metme_1534 (F9ZZY7), Metme_0378 (G0A1D0), Metme_0380 (G0A1D2), murJ (Metme_3330, G0A673), Metme_3332 (G0A675)

Pathway: peptidoglycan biosynthesis (cell wall biogenesis) in Methylomonas methanica MC09.
